Coenzyme A biosynthesis in Allosphingorhabdus lutea

Class: Cofactor biosynthesis. Proteins placed by automatic annotation (unreviewed entries).

Sub-pathway: CoA from (R)-pantothenate
Step 1 of 5: pantothenate kinase (EC 2.7.1.33). Genes: coaX (LPB140_07180, A0A1L3JBV0)
  (R)-pantothenate + ATP = (R)-4'-phosphopantothenate + ADP + H(+) [RHEA:16373]
Step 3 of 5: phosphopantothenoylcysteine decarboxylase (EC 4.1.1.36); phosphopantothenate--cysteine ligase (CTP) (EC 6.3.2.5). Genes: coaBC (LPB140_05720, A0A1L3JEQ8)
  N-[(R)-4-phosphopantothenoyl]-L-cysteine + H(+) = (R)-4'-phosphopantetheine + CO2 [RHEA:16793]
  (R)-4'-phosphopantothenate + L-cysteine + CTP = N-[(R)-4-phosphopantothenoyl]-L-cysteine + CMP + diphosphate + H(+) [RHEA:19397]
Step 4 of 5: pantetheine-phosphate adenylyltransferase (EC 2.7.7.3). Genes: coaD (LPB140_01360, A0A1L3J995)
  (R)-4'-phosphopantetheine + ATP + H(+) = 3'-dephospho-CoA + diphosphate [RHEA:19801]
Step 5 of 5: dephospho-CoA kinase (EC 2.7.1.24). Genes: coaE (LPB140_01680, A0A1L3J9D2)
  3'-dephospho-CoA + ATP = ADP + CoA + H(+) [RHEA:18245]
